Biosynthesis of siderophore group nonribosomal peptides - Skermania pinensis
KEGG pathway spin01053
Organism: Skermania pinensis (Prokaryotes > Bacteria > Actinomycetota > Skermania)
Projected from a reference pathway through KEGG orthologs, so not all of it need apply to this organism.
Class: Metabolism > Metabolism of terpenoids and polyketides

Reactions
* Chorismate <=> Isochorismate (R01717, EC 5.4.4.2). Catalysed by isochorismate synthase: KV203_18665.
* 2,3-Dihydroxybenzoate => Enterochelin. 6 ATP + 3 2,3-Dihydroxybenzoate + 3 L-Serine <=> Enterochelin + 6 AMP + 6 Diphosphate (R07644, EC 6.3.2.14). Catalysed by enterobactin synthetase component D / holo-[acyl-carrier protein] synthase: KV203_11785; 2,3-dihydroxybenzoate---[aryl-carrier protein] ligase: KV203_15920.

Other genes on the map
* KV203_15925: non-ribosomal peptide synthetase [K04788]

Compounds on the reference map, across all species
Citrate; 2,3-Dihydroxybenzoate; 3,4-Dihydroxybenzoate; Chorismate; Spermidine; Salicylate; Isochorismate; 3-Dehydroshikimate; (2S,3S)-2,3-Dihydro-2,3-dihydroxybenzoate; Enterochelin; Vibriobactin; Pyochelin; Yersiniabactin; Mycobactin S; Corynebactin; Myxochelin A; Myxochelin B; 3,4-Dihydroxybenzoyl-[aryl-carrier protein]; (3,4-Dihydroxybenzoyl)adenylate; N-Citryl-spermidine; N1-(3,4-Dihydroxybenzoyl)-N8-citryl spermidine; N8,N'8-Citryl-bis(spermidine); N1-(3,4-Dihydroxybenzoyl)-N8,N'8-citryl-bis(spermidine); Petrobactin

Related pathways
* Phenylalanine, tyrosine and tryptophan biosynthesis
